Glycoside Hydrolase family GH43_36
==================================

CAZy family.
Mechanism: Inverting e
Clan: GH-F
3D Structure Status: 5-fold β-propeller
Catalytic Nucleophile/Base: Asp
Catalytic Proton Donor: Glu
Note: Many members have been assigned to subfamilies as described by Mewis et al. (2016) Appl. Environm. Microbiol. 82:1686-1692 (PMID: 26729713).

Activities (name, then the residues and bonds around the reacting bond, then the reactant):
EC 3.2.1.8: xylan endo-b-1,4-xylosidase bDXylp 1,4 bDXylp 1,4 bDXylp 1,4 bDXylp H2O
EC 3.2.1.55: a-L-arabinofuranosidase [aLAraf 1,X alcohol H2O
Characterized enzymes:
arabinoxylan hydrolase / double substituted xylan α-1,3-L-arabinofuranosidase (Abn7; AXHd; ABF-d3), EC 3.2.1.55 - Chrysosporium lucknowense C1; GenBank ADZ98862.1; UniProt F2X2F8
double substituted xylan α-1,3-L-arabinofuranosidase (α-araF; AXHd3; HiAXHd3; Abf II; HiABF43_36a; ABF-d3), EC 3.2.1.55 - Humicola insolens DSM 18000; GenBank CAL81199.1; PDB 3ZXJ, 3ZXK, 3ZXL
disubstituted xylan α-1,2- and α-1,3-L-arabinofuranosidase 43A (Pp08283) (Abf43A), EC 3.2.1.55 - Penicillium parvum 4-14 / CCTCC M2015404; GenBank XQT18481.1
bifunctional α-L-arabinofuranosidase / endo-β-1,4-xylanase (TpABF43_36b; TCE0_034r11814; ABF-m2,3), EC 3.2.1.8, 3.2.1.55 - Talaromyces pinophilus Y-94; GenBank GAM39897.1; UniProt A0A6V8HEJ6
α-L-arabinofuranosidase (Abn7; Abf43; TtAbf43; MYCTH_2303298), EC 3.2.1.55 - Thermothelomyces thermophilus ATCC 42464; GenBank AEO57303.1